A KEGG organism pathway
Organism: Thioalkalivibrio sp. K90mix (Prokaryotes > Bacteria > other Gammaproteobacteria > Thioalkalivibrio)
Genes are placed on KEGG's reference pathway by orthology. The organism may not use every step.

Reactions:
- L-Asparagine => L-Aspartate. L-Asparagine + H2O <=> L-Aspartate + Ammonia (R00485, EC 3.5.1.1). Catalysed by L-asparaginase / beta-aspartyl-peptidase: TK90_1369.
- 3-Cyano-L-alanine => gamma-Glutamyl-beta-cyanoalanine. 3-Cyano-L-alanine + L-Glutamate <=> gamma-Glutamyl-beta-cyanoalanine + H2O (R03970, EC 2.3.2.2). Catalysed by gamma-glutamyltranspeptidase / glutathione hydrolase: TK90_0093.
- 3-Aminopropiononitrile => gamma-Glutamyl-beta-aminopropiononitrile. 3-Aminopropiononitrile + L-Glutamate <=> gamma-Glutamyl-beta-aminopropiononitrile + H2O (R03971, EC 2.3.2.2). Catalysed by gamma-glutamyltranspeptidase / glutathione hydrolase: TK90_0093.
- Glycine <=> L-Serine. 5,10-Methylenetetrahydrofolate + Glycine + H2O <=> Tetrahydrofolate + L-Serine (R00945, EC 2.1.2.1). Catalysed by glycine hydroxymethyltransferase: TK90_1887.

Name of this pathway: Cyanoamino acid metabolism - Thioalkalivibrio sp. K90mix
KEGG pathway tkm00460
Class: Metabolism > Metabolism of other amino acids
